LPS lipid A biosynthesis in Psychroflexus salarius

Class: Bacterial outer membrane biogenesis. Proteins placed by automatic annotation (unreviewed entries).

Member: UDP-3-O-(3-hydroxymyristoyl)glucosamine N-acyltransferase (EC 2.3.1.191). Genes: lpxD (SAMN05444278_101154, A0A1M4SGV0)
  a UDP-3-O-[(3R)-3-hydroxyacyl]-alpha-D-glucosamine + a (3R)-hydroxyacyl-[ACP] = a UDP-2-N,3-O-bis[(3R)-3-hydroxyacyl]-alpha-D-glucosamine + holo-[ACP] + H(+) [RHEA:53836]
